UMP biosynthesis via salvage pathway in Orrella marina

Class: Pyrimidine metabolism. Proteins placed by automatic annotation (unreviewed entries).

Sub-pathway: UMP from uracil
Step 1 of 1: uracil phosphoribosyltransferase (EC 2.4.2.9). Genes: upp (DBV39_08180, A0A2R4XPI4)
  UMP + diphosphate = 5-phospho-alpha-D-ribose 1-diphosphate + uracil [RHEA:13017]
